Organism: Flavobacterium micromati. Proteins placed by automatic annotation (unreviewed entries).

Sub-pathway: heme O from protoheme
Step 1 of 1: heme o synthase (EC 2.5.1.141). Genes: ctaB (SAMN05444372_101103, A0A1M5FEW4)
  heme b + (2E,6E)-farnesyl diphosphate + H2O = Fe(II)-heme o + diphosphate [RHEA:28070]

Pathway: heme O biosynthesis (porphyrin-containing compound metabolism) in Flavobacterium micromati.
